Thiamine metabolism - Dokdonella koreensis
KEGG pathway dko00730
Organism: Dokdonella koreensis (Prokaryotes > Bacteria > other Gammaproteobacteria > Dokdonella)
Genes are placed on KEGG's reference pathway by orthology. The organism may not use every step.
Class: Metabolism > Metabolism of cofactors and vitamins

Thiamine biosynthesis, prokaryotes, AIR (+ DXP/tyrosine) => TMP/TPP (module M00127, partly present):
1) Sulfur-carrier protein => Adenylyl-[sulfur-carrier protein]. Reaction R07459. No gene is listed for this step.
2) Adenylyl-[sulfur-carrier protein] => Thiocarboxy-[sulfur-carrier protein]. Reaction R07461. No gene is listed for this step.
3) New starting compound: L-Tyrosine => Iminoglycine. Reaction R10246. No gene is listed for this step.
4) 1-Deoxy-D-xylulose 5-phosphate + Iminoglycine + Thiocarboxy-[sulfur-carrier protein] => 2-[(2R,5Z)-2-Carboxy-4-methylthiazol-5(2H)-ylidene]ethyl phosphate. 1-Deoxy-D-xylulose 5-phosphate + Iminoglycine + Thiocarboxy-[sulfur-carrier protein] <=> 2-[(2R,5Z)-2-Carboxy-4-methylthiazol-5(2H)-ylidene]ethyl phosphate + Sulfur-carrier protein + 2 H2O (R10247, EC 2.8.1.10). Catalysed by thiazole synthase: I596_923.
5) 2-[(2R,5Z)-2-Carboxy-4-methylthiazol-5(2H)-ylidene]ethyl phosphate => 2-(2-Carboxy-4-methylthiazol-5-yl)ethyl phosphate. Reaction R09977. No gene is listed for this step.
6) New starting compound: Aminoimidazole ribotide => 4-Amino-2-methyl-5-(phosphooxymethyl)pyrimidine. Aminoimidazole ribotide + S-Adenosyl-L-methionine <=> 4-Amino-2-methyl-5-(phosphooxymethyl)pyrimidine + 5'-Deoxyadenosine + L-Methionine + Formate + CO (R03472, EC 4.1.99.17). Catalysed by phosphomethylpyrimidine synthase: I596_951.
7) 4-Amino-2-methyl-5-(phosphooxymethyl)pyrimidine => 4-Amino-5-hydroxymethyl-2-methylpyrimidine diphosphate. ATP + 4-Amino-2-methyl-5-(phosphooxymethyl)pyrimidine <=> ADP + 4-Amino-5-hydroxymethyl-2-methylpyrimidine diphosphate (R04509, EC 2.7.4.7). Catalysed by hydroxymethylpyrimidine/phosphomethylpyrimidine kinase: I596_2708.
8) 4-Amino-5-hydroxymethyl-2-methylpyrimidine diphosphate + 2-(2-Carboxy-4-methylthiazol-5-yl)ethyl phosphate => Thiamin monophosphate. 4-Amino-5-hydroxymethyl-2-methylpyrimidine diphosphate + 2-(2-Carboxy-4-methylthiazol-5-yl)ethyl phosphate <=> Thiamin monophosphate + Diphosphate + CO2 (R10712, EC 2.5.1.3). Catalysed by thiamine-phosphate pyrophosphorylase: I596_851.
9) Thiamin monophosphate => Thiamin diphosphate. ATP + Thiamin monophosphate <=> ADP + Thiamin diphosphate (R00617, EC 2.7.4.16). Catalysed by thiamine-monophosphate kinase: I596_637.

Thiamine salvage pathway, HMP/HET => TMP (module M00899, partly present):
1) 5-(2-Hydroxyethyl)-4-methylthiazole => 4-Methyl-5-(2-phosphooxyethyl)thiazole. Reaction R04448. No gene is listed for this step.
2) New starting compound: 4-Amino-5-hydroxymethyl-2-methylpyrimidine => 4-Amino-2-methyl-5-(phosphooxymethyl)pyrimidine. ATP + 4-Amino-5-hydroxymethyl-2-methylpyrimidine <=> ADP + 4-Amino-2-methyl-5-(phosphooxymethyl)pyrimidine (R03471, EC 2.7.1.49). Catalysed by hydroxymethylpyrimidine/phosphomethylpyrimidine kinase: I596_2708.
3) 4-Amino-2-methyl-5-(phosphooxymethyl)pyrimidine => 4-Amino-5-hydroxymethyl-2-methylpyrimidine diphosphate. Reaction R04509 (I596_2708), as in step 7 of module M00127.
4) 4-Amino-5-hydroxymethyl-2-methylpyrimidine diphosphate + 4-Methyl-5-(2-phosphooxyethyl)thiazole => Thiamin monophosphate. 4-Amino-5-hydroxymethyl-2-methylpyrimidine diphosphate + 4-Methyl-5-(2-phosphooxyethyl)thiazole <=> Diphosphate + Thiamin monophosphate (R03223, EC 2.5.1.3). Catalysed by thiamine-phosphate pyrophosphorylase: I596_851.

Further reactions:
- Thiamin monophosphate => Thiamine. Thiamin monophosphate + H2O <=> Thiamine + Orthophosphate (R02135, EC 3.1.3.1, 3.1.3.100). Catalysed by alkaline phosphatase: I596_1158, I596_3493; ribosome biogenesis GTPase / thiamine phosphate phosphatase: I596_3794.
- Thiamin diphosphate => Thiamin monophosphate. Thiamin diphosphate + H2O <=> Thiamin monophosphate + Orthophosphate (R00615, EC 3.6.1.-). Catalysed by ribosome biogenesis GTPase / thiamine phosphate phosphatase: I596_3794.
- Thiamin diphosphate => Thiamin triphosphate. Thiamin diphosphate + ADP <=> Thiamin triphosphate + AMP (R11319, EC 2.7.4.3). Catalysed by adenylate kinase: I596_772.
- D-Glyceraldehyde 3-phosphate + Pyruvate => 1-Deoxy-D-xylulose 5-phosphate. Pyruvate + D-Glyceraldehyde 3-phosphate <=> 1-Deoxy-D-xylulose 5-phosphate + CO2 (R05636, EC 2.2.1.7). Catalysed by 1-deoxy-D-xylulose-5-phosphate synthase: I596_743.
